# Purine metabolism - Staphylococcus saccharolyticus
KEGG pathway ssac00230
Organism: Staphylococcus saccharolyticus (Prokaryotes > Bacteria > Bacilli > Staphylococcus)
Genes are placed on KEGG's reference pathway by orthology. The organism may not use every step.
Class: Metabolism > Nucleotide metabolism

[De novo purine biosynthesis, PRPP + glutamine => IMP (module M00048, complete in this genome)]
1. 5-Phospho-alpha-D-ribose 1-diphosphate + L-Glutamine => 5-Phosphoribosylamine. 5-Phosphoribosylamine + Diphosphate + L-Glutamate <=> L-Glutamine + 5-Phospho-alpha-D-ribose 1-diphosphate + H2O (R01072, EC 2.4.2.14). Catalysed by amidophosphoribosyltransferase: I6I31_07580.
2. 5-Phosphoribosylamine => 5'-Phosphoribosylglycinamide. ATP + 5-Phosphoribosylamine + Glycine <=> ADP + Orthophosphate + 5'-Phosphoribosylglycinamide (R04144, EC 6.3.4.13). Catalysed by phosphoribosylamine---glycine ligase: I6I31_07600.
3. 5'-Phosphoribosylglycinamide => 5'-Phosphoribosyl-N-formylglycinamide. 10-Formyltetrahydrofolate + 5'-Phosphoribosylglycinamide <=> Tetrahydrofolate + 5'-Phosphoribosyl-N-formylglycinamide (R04325, EC 2.1.2.2). Catalysed by phosphoribosylglycinamide formyltransferase 1: purN (I6I31_07590).
4. 5'-Phosphoribosyl-N-formylglycinamide => 2-(Formamido)-N1-(5'-phosphoribosyl)acetamidine. ATP + 5'-Phosphoribosyl-N-formylglycinamide + L-Glutamine + H2O <=> ADP + Orthophosphate + 2-(Formamido)-N1-(5'-phosphoribosyl)acetamidine + L-Glutamate (R04463, EC 6.3.5.3). Catalysed by phosphoribosylformylglycinamidine synthase subunit PurS: purS (I6I31_07565); phosphoribosylformylglycinamidine synthase subunit PurQ / glutaminase: purQ (I6I31_07570); phosphoribosylformylglycinamidine synthase subunit PurL: purL (I6I31_07575).
5. 2-(Formamido)-N1-(5'-phosphoribosyl)acetamidine => Aminoimidazole ribotide. ATP + 2-(Formamido)-N1-(5'-phosphoribosyl)acetamidine <=> ADP + Orthophosphate + Aminoimidazole ribotide (R04208, EC 6.3.3.1). Catalysed by phosphoribosylformylglycinamidine cyclo-ligase: I6I31_07585.
6. Aminoimidazole ribotide => 5-Carboxyamino-1-(5-phospho-D-ribosyl)imidazole. ATP + Aminoimidazole ribotide + HCO3- <=> ADP + Orthophosphate + 5-Carboxyamino-1-(5-phospho-D-ribosyl)imidazole (R07404, EC 6.3.4.18). Catalysed by 5-(carboxyamino)imidazole ribonucleotide synthase: purK (I6I31_07555).
7. 5-Carboxyamino-1-(5-phospho-D-ribosyl)imidazole <=> 1-(5-Phospho-D-ribosyl)-5-amino-4-imidazolecarboxylate (R07405, EC 5.4.99.18). Catalysed by 5-(carboxyamino)imidazole ribonucleotide mutase: purE (I6I31_07550).
8. 1-(5-Phospho-D-ribosyl)-5-amino-4-imidazolecarboxylate <=> 1-(5'-Phosphoribosyl)-5-amino-4-(N-succinocarboxamide)-imidazole. ATP + 1-(5-Phospho-D-ribosyl)-5-amino-4-imidazolecarboxylate + L-Aspartate <=> ADP + Orthophosphate + 1-(5'-Phosphoribosyl)-5-amino-4-(N-succinocarboxamide)-imidazole (R04591, EC 6.3.2.6). Catalysed by phosphoribosylaminoimidazole-succinocarboxamide synthase: I6I31_07560.
9. 1-(5'-Phosphoribosyl)-5-amino-4-(N-succinocarboxamide)-imidazole <=> 1-(5'-Phosphoribosyl)-5-amino-4-imidazolecarboxamide. 1-(5'-Phosphoribosyl)-5-amino-4-(N-succinocarboxamide)-imidazole <=> Fumarate + 1-(5'-Phosphoribosyl)-5-amino-4-imidazolecarboxamide (R04559, EC 4.3.2.2). Catalysed by adenylosuccinate lyase: purB (I6I31_00025).
10. 1-(5'-Phosphoribosyl)-5-amino-4-imidazolecarboxamide => 1-(5'-Phosphoribosyl)-5-formamido-4-imidazolecarboxamide. 10-Formyltetrahydrofolate + 1-(5'-Phosphoribosyl)-5-amino-4-imidazolecarboxamide <=> Tetrahydrofolate + 1-(5'-Phosphoribosyl)-5-formamido-4-imidazolecarboxamide (R04560, EC 2.1.2.3). Catalysed by phosphoribosylaminoimidazolecarboxamide formyltransferase / IMP cyclohydrolase: purH (I6I31_07595).
11. 1-(5'-Phosphoribosyl)-5-formamido-4-imidazolecarboxamide <=> IMP. IMP + H2O <=> 1-(5'-Phosphoribosyl)-5-formamido-4-imidazolecarboxamide (R01127, EC 3.5.4.10). Catalysed by phosphoribosylaminoimidazolecarboxamide formyltransferase / IMP cyclohydrolase: purH.

[Guanine ribonucleotide biosynthesis, IMP => GDP,GTP (module M00050, complete in this genome)]
1. IMP => Xanthosine 5'-phosphate. IMP + NAD+ + H2O <=> Xanthosine 5'-phosphate + NADH + H+ (R01130, EC 1.1.1.205). Catalysed by IMP dehydrogenase: guaB (I6I31_04830).
2. Xanthosine 5'-phosphate => GMP. ATP + Xanthosine 5'-phosphate + Ammonia <=> AMP + Diphosphate + GMP (R01230, EC 6.3.5.2). Catalysed by GMP synthase (glutamine-hydrolysing): guaA (I6I31_04835). Alternatively: ATP + Xanthosine 5'-phosphate + L-Glutamine + H2O <=> AMP + Diphosphate + GMP + L-Glutamate (R01231, EC 6.3.5.2). Catalysed by GMP synthase (glutamine-hydrolysing): guaA.
3. GMP <=> GDP. ATP + GMP <=> ADP + GDP (R00332, EC 2.7.4.8). Catalysed by guanylate kinase: gmk (I6I31_08155).
4. GDP <=> GTP. ATP + GDP <=> ADP + GTP (R00330, EC 2.7.4.6). Catalysed by nucleoside-diphosphate kinase: ndk (I6I31_09450).

[Adenine ribonucleotide biosynthesis, IMP => ADP,ATP (module M00049, complete in this genome)]
1. IMP => N6-(1,2-Dicarboxyethyl)-AMP. GTP + IMP + L-Aspartate <=> GDP + Orthophosphate + N6-(1,2-Dicarboxyethyl)-AMP (R01135, EC 6.3.4.4). Catalysed by adenylosuccinate synthase: I6I31_04260.
2. N6-(1,2-Dicarboxyethyl)-AMP => AMP. N6-(1,2-Dicarboxyethyl)-AMP <=> Fumarate + AMP (R01083, EC 4.3.2.2). Catalysed by adenylosuccinate lyase: purB.
3. AMP <=> ADP. ATP + AMP <=> 2 ADP (R00127, EC 2.7.4.3). Catalysed by adenylate kinase: I6I31_01075.
4. ADP <=> ATP. ATP + NDP <=> ADP + Nucleoside triphosphate (R00331, EC 2.7.4.6). Catalysed by nucleoside-diphosphate kinase: ndk.

[Deoxyribonucleotide biosynthesis, ADP/GDP/CDP/UDP => dATP/dGTP/dCTP/dUTP (module M00053, complete in this genome)]
1. ADP => dADP. dADP + Thioredoxin disulfide + H2O <=> Thioredoxin + ADP (R02017, EC 1.17.4.1). Catalysed by ribonucleoside-diphosphate reductase alpha chain: nrdE (I6I31_06400); ribonucleoside-diphosphate reductase beta chain: nrdF (I6I31_06405).
2. dADP <=> dATP. ATP + dADP <=> ADP + dATP (R01137, EC 2.7.4.6). Catalysed by nucleoside-diphosphate kinase: ndk.
3. New starting compound: GDP => dGDP. dGDP + Thioredoxin disulfide + H2O <=> GDP + Thioredoxin (R02019, EC 1.17.4.1). Catalysed by ribonucleoside-diphosphate reductase alpha chain: nrdE; ribonucleoside-diphosphate reductase beta chain: nrdF.
4. dGDP <=> dGTP. ATP + dGDP <=> ADP + dGTP (R01857, EC 2.7.4.6). Catalysed by nucleoside-diphosphate kinase: ndk.
5. New starting compound: CDP => dCDP. dCDP + Thioredoxin disulfide + H2O <=> Thioredoxin + CDP (R02024, EC 1.17.4.1). Catalysed by ribonucleoside-diphosphate reductase alpha chain: nrdE; ribonucleoside-diphosphate reductase beta chain: nrdF.
6. dCDP => dCTP. ATP + dCDP <=> ADP + dCTP (R02326, EC 2.7.4.6). Catalysed by nucleoside-diphosphate kinase: ndk.
7. New starting compound: UDP => dUDP. dUDP + Thioredoxin disulfide + H2O <=> Thioredoxin + UDP (R02018, EC 1.17.4.1). Catalysed by ribonucleoside-diphosphate reductase alpha chain: nrdE; ribonucleoside-diphosphate reductase beta chain: nrdF.
8. dUDP => dUTP. ATP + dUDP <=> ADP + dUTP (R02331, EC 2.7.4.6). Catalysed by nucleoside-diphosphate kinase: ndk.

[Further reactions]
- Adenosine => Inosine. Adenosine + H2O <=> Inosine + Ammonia (R01560, EC 3.5.4.4). Catalysed by purine-nucleoside/S-methyl-5'-thioadenosine phosphorylase / adenosine deaminase: pgeF (I6I31_08045).
- Inosine <=> Hypoxanthine. Inosine + Orthophosphate <=> Hypoxanthine + alpha-D-Ribose 1-phosphate (R01863, EC 2.4.2.1). Catalysed by purine-nucleoside phosphorylase: deoD (I6I31_00730), deoD (I6I31_04090); purine-nucleoside/S-methyl-5'-thioadenosine phosphorylase / adenosine deaminase: pgeF.
- Guanosine <=> Guanine. Guanosine + Orthophosphate <=> Guanine + alpha-D-Ribose 1-phosphate (R02147, EC 2.4.2.1). Catalysed by purine-nucleoside phosphorylase: deoD; purine-nucleoside/S-methyl-5'-thioadenosine phosphorylase / adenosine deaminase: pgeF.
- D-Ribose 5-phosphate => 5-Phospho-alpha-D-ribose 1-diphosphate. ATP + D-Ribose 5-phosphate <=> AMP + 5-Phospho-alpha-D-ribose 1-diphosphate (R01049, EC 2.7.6.1). Catalysed by ribose-phosphate pyrophosphokinase: I6I31_05180.
- 1-(5'-Phosphoribosyl)-5-amino-4-imidazolecarboxamide <=> 5-Amino-4-imidazolecarboxyamide. 1-(5'-Phosphoribosyl)-5-amino-4-imidazolecarboxamide + Diphosphate <=> 5-Amino-4-imidazolecarboxyamide + 5-Phospho-alpha-D-ribose 1-diphosphate (R04378, EC 2.4.2.7). Catalysed by adenine phosphoribosyltransferase: I6I31_10210.
- Hypoxanthine => IMP. IMP + Diphosphate <=> Hypoxanthine + 5-Phospho-alpha-D-ribose 1-diphosphate (R01132, EC 2.4.2.8). Catalysed by hypoxanthine phosphoribosyltransferase: hpt (I6I31_05230).
- Adenine <=> Deoxyadenosine. Deoxyadenosine + Orthophosphate <=> Adenine + 2-Deoxy-D-ribose 1-phosphate (R02557, EC 2.4.2.1). Catalysed by purine-nucleoside phosphorylase: deoD.
- Deoxyadenosine => dAMP. ATP + Deoxyadenosine <=> ADP + dAMP (R02089, EC 2.7.1.76). Catalysed by deoxyadenosine/deoxycytidine kinase: I6I31_05565.
- dAMP <=> dADP. ATP + dAMP <=> ADP + dADP (R01547, EC 2.7.4.3). Catalysed by adenylate kinase: I6I31_01075.
- Deoxyinosine <=> Hypoxanthine. Deoxyinosine + Orthophosphate <=> Hypoxanthine + 2-Deoxy-D-ribose 1-phosphate (R02748, EC 2.4.2.1). Catalysed by purine-nucleoside phosphorylase: deoD.
- AMP <=> Adenine. AMP + Diphosphate <=> Adenine + 5-Phospho-alpha-D-ribose 1-diphosphate (R00190, EC 2.4.2.7). Catalysed by adenine phosphoribosyltransferase: I6I31_10210.
- Adenosine <=> Adenine. Adenosine + Orthophosphate <=> Adenine + alpha-D-Ribose 1-phosphate (R01561, EC 2.4.2.1). Catalysed by purine-nucleoside phosphorylase: deoD; purine-nucleoside/S-methyl-5'-thioadenosine phosphorylase / adenosine deaminase: pgeF.
- Xanthine => Xanthosine 5'-phosphate. Xanthosine 5'-phosphate + Diphosphate <=> Xanthine + 5-Phospho-alpha-D-ribose 1-diphosphate (R02142, EC 2.4.2.22, 2.4.2.8). Catalysed by hypoxanthine phosphoribosyltransferase: hpt; xanthine phosphoribosyltransferase: xpt (I6I31_04820).
- Xanthosine <=> Xanthine. Xanthosine + Orthophosphate <=> Xanthine + alpha-D-Ribose 1-phosphate (R02297, EC 2.4.2.1). Catalysed by purine-nucleoside phosphorylase: deoD.
- Urea => HCO3- + Ammonia. Urea + 2 H2O <=> HCO3- + 2 Ammonia (R13420, EC 3.5.1.5). Catalysed by urease subunit alpha: ureC (I6I31_01365); urease subunit beta: I6I31_01360; urease subunit gamma: I6I31_01355.
- Carbamoyl phosphate => HCO3- + Ammonia. ATP + Ammonia + HCO3- <=> ADP + Carbamoyl phosphate + H2O (R00150, EC 2.7.2.2). Catalysed by carbamate kinase: arcC (I6I31_03635).
- ATP => dATP. ATP + Formate <=> dATP + CO2 + H2O (R11634, EC 1.1.98.6). Catalysed by ribonucleoside-triphosphate reductase (formate): nrdD (I6I31_02865).
- GMP => IMP. IMP + Ammonia + NADP+ <=> GMP + NADPH + H+ (R01134, EC 1.7.1.7). Catalysed by GMP reductase: guaC (I6I31_08795).
- Guanine => GMP. GMP + Diphosphate <=> Guanine + 5-Phospho-alpha-D-ribose 1-diphosphate (R01229, EC 2.4.2.22, 2.4.2.8). Catalysed by hypoxanthine phosphoribosyltransferase: hpt; xanthine phosphoribosyltransferase: xpt.
- dGTP => dGMP. dGTP + H2O <=> dGMP + Diphosphate (R01855, EC 3.6.1.-). Catalysed by XTP/dITP diphosphohydrolase: I6I31_07955.
- Deoxyguanosine <=> dGMP. ATP + Deoxyguanosine <=> ADP + dGMP (R01967, EC 2.7.1.113). Catalysed by deoxyguanosine kinase: I6I31_05570.
- dGMP <=> dGDP. ATP + dGMP <=> ADP + dGDP (R02090, EC 2.7.4.8). Catalysed by guanylate kinase: gmk.
- N6-Succino-2-amino-2'-deoxyadenylate => dZMP. N6-Succino-2-amino-2'-deoxyadenylate <=> dZMP + Fumarate (R12851, EC 4.3.2.2). Catalysed by adenylosuccinate lyase: purB.
- dZMP => dZDP. dZMP + ATP <=> dZDP + ADP (R12852, EC 2.7.4.8). Catalysed by guanylate kinase: gmk.
- dZDP => dZTP. dZDP + ATP <=> dZTP + ADP (R12853, EC 2.7.4.6). Catalysed by nucleoside-diphosphate kinase: ndk.
- Deoxyguanosine <=> Guanine. Deoxyguanosine + Orthophosphate <=> Guanine + 2-Deoxy-D-ribose 1-phosphate (R01969, EC 2.4.2.1). Catalysed by purine-nucleoside phosphorylase: deoD.
- GTP => Guanosine 3'-diphosphate 5'-triphosphate. ATP + GTP <=> AMP + Guanosine 3'-diphosphate 5'-triphosphate (R00429, EC 2.7.6.5). Catalysed by GTP diphosphokinase / guanosine-3',5'-bis(diphosphate) 3'-diphosphatase: I6I31_10205; GTP pyrophosphokinase: I6I31_02270, I6I31_07265.
- Guanosine 3'-diphosphate 5'-triphosphate <=> Guanosine 3',5'-bis(diphosphate). Guanosine 3'-diphosphate 5'-triphosphate + H2O <=> Guanosine 3',5'-bis(diphosphate) + Orthophosphate (R03409, EC 3.6.1.11, 3.6.1.40). Catalysed by exopolyphosphatase / guanosine-5'-triphosphate,3'-diphosphate pyrophosphatase: ppx (I6I31_02190).
- Guanosine 3',5'-bis(diphosphate) <=> GDP. Guanosine 3',5'-bis(diphosphate) + H2O <=> GDP + Diphosphate (R00336, EC 3.1.7.2). Catalysed by GTP diphosphokinase / guanosine-3',5'-bis(diphosphate) 3'-diphosphatase: I6I31_10205.
- GTP => dGTP. GTP + Formate <=> dGTP + CO2 + H2O (R11633, EC 1.1.98.6). Catalysed by ribonucleoside-triphosphate reductase (formate): nrdD.
- IDP <=> ITP. ATP + IDP <=> ADP + ITP (R00722, EC 2.7.4.6). Catalysed by nucleoside-diphosphate kinase: ndk.
- ITP => IMP. ITP + H2O <=> IMP + Diphosphate (R00720, EC 3.6.1.66). Catalysed by XTP/dITP diphosphohydrolase: I6I31_07955.
- ADP-ribose => D-Ribose 5-phosphate. ADP-ribose + H2O <=> AMP + D-Ribose 5-phosphate (R01054, EC 3.6.1.13, 3.6.1.-). Catalysed by ADP-ribose diphosphatase: I6I31_09570.
- alpha-D-Ribose 1-phosphate <=> D-Ribose 5-phosphate (R01057, EC 5.4.2.2, 5.4.2.7). Catalysed by phosphoglucomutase: I6I31_07490; phosphopentomutase: deoB (I6I31_00715), deoB (I6I31_04100).
- XTP => Xanthosine 5'-phosphate. XTP + H2O <=> Xanthosine 5'-phosphate + Diphosphate (R02720, EC 3.6.1.66). Catalysed by XTP/dITP diphosphohydrolase: I6I31_07955.
- dIDP <=> dITP. ATP + dIDP <=> ADP + dITP (R03530, EC 2.7.4.6). Catalysed by nucleoside-diphosphate kinase: ndk.
- dITP => 2'-Deoxyinosine 5'-phosphate. dITP + H2O <=> 2'-Deoxyinosine 5'-phosphate + Diphosphate (R03531, EC 3.6.1.66). Catalysed by XTP/dITP diphosphohydrolase: I6I31_07955.
- 2',3'-Cyclic AMP => 3'-AMP. 2',3'-Cyclic AMP + H2O <=> 3'-AMP (R03537, EC 3.1.4.16). Catalysed by 2',3'-cyclic-nucleotide 2'-phosphodiesterase: I6I31_08550.
- 2',3'-Cyclic GMP => Guanosine 3'-phosphate. 2',3'-Cyclic GMP + H2O <=> Guanosine 3'-phosphate (R05135, EC 3.1.4.16). Catalysed by 2',3'-cyclic-nucleotide 2'-phosphodiesterase: I6I31_08550.

[Compounds on the reference map, across all species]
ATP; ADP; CO2; Ammonia; AMP; GDP; Glycine; DNA; GTP; RNA; Glyoxylate; 3'-Phosphoadenylyl sulfate; Adenosine 3',5'-bisphosphate; Sulfate; L-Glutamine; ITP; Urea; IDP; D-Ribose 5-phosphate; 5-Phospho-alpha-D-ribose 1-diphosphate; IMP; dATP; GMP; Adenine; Carbamoyl phosphate; dADP; Oxalate; Adenosine; Adenylyl sulfate; Guanine; Hypoxanthine; dGTP; HCO3-; Inosine; ADP-ribose; Deoxyguanosine; dAMP; dGDP; dGMP; Urate; Xanthine; Guanosine; Allantoate; Deoxyadenosine; 3',5'-Cyclic AMP; (S)-Ureidoglycolate; alpha-D-Ribose 1-phosphate; Xanthosine 5'-phosphate; XTP; Oxalureate; 3',5'-Cyclic GMP; Guanosine 3',5'-bis(diphosphate); P1,P4-Bis(5'-adenosyl)tetraphosphate; P1,P4-Bis(5'-guanosyl) tetraphosphate; dIDP; dITP; 3'-AMP; Oxamate; Xanthosine; (S)-Ureidoglycine; (R)(-)-Allantoin; (S)-Allantoin; 2',3'-Cyclic AMP; N-Formiminoglycine; 5-Phosphoribosylamine; Aminoimidazole ribotide; Adenosine tetraphosphate; Inosine 5'-tetraphosphate; N6-(1,2-Dicarboxyethyl)-AMP; 5'-Phosphoribosylglycinamide; 5-Amino-4-imidazolecarboxyamide; 5'-Phosphoribosyl-N-formylglycinamide; P1,P4-Bis(5'-xanthosyl) tetraphosphate; Guanosine 3'-diphosphate 5'-triphosphate; 2-(Formamido)-N1-(5'-phosphoribosyl)acetamidine; 1-(5'-Phosphoribosyl)-5-amino-4-imidazolecarboxamide; 1-(5'-Phosphoribosyl)-5-formamido-4-imidazolecarboxamide; 1-(5-Phospho-D-ribosyl)-5-amino-4-imidazolecarboxylate; 1-(5'-Phosphoribosyl)-5-amino-4-(N-succinocarboxamide)-imidazole; 5-Aminoimidazole; Deoxyinosine; Urate-3-ribonucleoside; 5-Ureido-4-imidazole carboxylate; 5-Amino-4-imidazole carboxylate; Acetyl adenylate; Guanosine 3'-phosphate; 2',3'-Cyclic GMP; Imidazolone; 2'-Deoxyinosine 5'-phosphate; P1,P3-Bis(5'-adenosyl) triphosphate; 5'-Benzoylphosphoadenosine; 5'-Butyrylphosphoinosine; 5-Hydroxyisourate; 5-Hydroxy-2-oxo-4-ureido-2,5-dihydro-1H-imidazole-5-carboxylate; 5-Carboxyamino-1-(5-phospho-D-ribosyl)imidazole; N6-Succino-2-amino-2'-deoxyadenylate; dZMP; dZDP; dZTP; 8-Hydroxyadenine; 2,8-Dihydroxyadenine

[Modules complete in this genome]
- De novo purine biosynthesis, PRPP + glutamine => IMP (M00048)
- Adenine ribonucleotide biosynthesis, IMP => ADP,ATP (M00049)
- Guanine ribonucleotide biosynthesis, IMP => GDP,GTP (M00050)
- Deoxyribonucleotide biosynthesis, ADP/GDP/CDP/UDP => dATP/dGTP/dCTP/dUTP (M00053)
- PRPP biosynthesis, ribose-5P => PRPP (M00005)

[Related pathways]
- Pentose phosphate pathway; Arginine biosynthesis; Alanine, aspartate and glutamate metabolism; Glycine, serine and threonine metabolism; Histidine metabolism; Glyoxylate and dicarboxylate metabolism; Thiamine metabolism; Riboflavin metabolism; Folate biosynthesis
